XMP biosynthesis via salvage pathway in Desulfobaculum bizertense DSM 18034

Class: Purine metabolism. Proteins placed by automatic annotation (unreviewed entries).

Other members. Genes: SAMN02745702_00499 (A0A1T4VJR9)
